Clusters of the STRING functional association network
Organism: Caenorhabditis elegans

Mostly uncharacterized, incl. ATP:guanido phosphotransferase, N-terminal, and Plakin: nlp-77, C08H9.16, C16C2.4, D2096.11, eng-1, srp-8, F21G4.5, str-7, pqn-35, argk-1, F46H5.3, bath-38, dhs-12, R08A2.5, T20D4.7, T22C1.6, W04B5.3, W08E12.6, fbxa-89, ZK1010.4
Mixed, incl. ATP:guanido phosphotransferase, N-terminal, and Plakin: nlp-77, C16C2.4, D2096.11, str-7, pqn-35, argk-1, F46H5.3, dhs-12, R08A2.5, T22C1.6, W04B5.3, W08E12.6, ZK1010.4
Mixed, incl. Plakin, and Regulation of neuronal synaptic plasticity: C16C2.4, D2096.11, str-7, pqn-35, argk-1, T22C1.6
Mixed, incl. Nucleoredoxin-like protein 2, and Serpin family: C08H9.16, eng-1, srp-8, bath-38, T20D4.7
Mostly uncharacterized, incl. K02A2.6-like peptidase catalytic domain, and GOLD domain superfamily: B0348.2, B0511.19, B0511.7, dod-20, C34D1.4, fbxa-140, F31D4.2, F39B3.3, F44G3.10, F46G10.2, srx-129, H12D21.2, K02F6.1, M01G5.1, R10E4.11, T03F7.7, sut-1, T22C1.5, T27A8.5, Y119C1A.1, Y41E3.7, Y43F8B.18, Y50D4C.3, Y52B11A.10, Y62F5A.9, smr-1, dnj-30, ZC239.16, ZC239.17, ZC412.9
Mostly uncharacterized, incl. K02A2.6-like peptidase catalytic domain, and GOLD domain superfamily: B0511.19, B0511.7, C34D1.4, fbxa-140, F31D4.2, F39B3.3, F46G10.2, srx-129, K02F6.1, M01G5.1, R10E4.11, T03F7.7, sut-1, T22C1.5, T27A8.5, Y119C1A.1, Y41E3.7, Y43F8B.18, Y50D4C.3, Y52B11A.10, Y62F5A.9, smr-1, dnj-30, ZC239.16, ZC239.17
Mostly uncharacterized, incl. GOLD domain superfamily, and Initiation factor eIF-4 gamma, MA3: B0511.19, B0511.7, fbxa-140, F31D4.2, M01G5.1, T03F7.7, sut-1, Y119C1A.1, Y41E3.7, Y50D4C.3, Y52B11A.10, Y62F5A.9, smr-1, dnj-30, ZC239.16, ZC239.17
Mixed, incl. Zinc finger CCCH-type with G patch domain-containing protein, and Acyl-CoA-binding protein, ACBP: B0511.19, B0511.7, M01G5.1, sut-1, Y41E3.7, Y62F5A.9, smr-1, dnj-30, ZC239.16, ZC239.17
Mixed, incl. Zinc finger CCCH-type with G patch domain-containing protein, and Acyl-CoA-binding protein, ACBP: B0511.7, M01G5.1, Y41E3.7, smr-1, dnj-30
Mixed, incl. Initiation factor eIF-4 gamma, MA3, and Damage-control phosphatase ARMT1-like, metal-binding domain: fbxa-140, F31D4.2, T03F7.7, Y50D4C.3, Y52B11A.10
Mixed, incl. Protein of unknown function (DUF1258), and MAP2K and MAPK activation: C34D1.4, F46G10.2, srx-129, T27A8.5, Y43F8B.18
Mixed, incl. LITAF domain containing protein, and Transmembrane glycoprotein: B0348.2, dod-20, F44G3.10, H12D21.2, ZC412.9
Mostly uncharacterized, incl. Plasminogen receptor (KT), and Coenzyme A pyrophosphatase: fbxb-114, C35D10.17, C39F7.5, C43H6.6, C47D12.2, F01E11.17, F01E11.3, tag-281, F55A12.2, R01H10.4, Y113G7B.12, ndx-3, Y73F8A.5, Y9C12A.1
Mixed, incl. Coenzyme A pyrophosphatase, and High-temperature-induced dauer-formation protein: C35D10.17, C39F7.5, C47D12.2, Y113G7B.12, ndx-3, Y73F8A.5, Y9C12A.1
Mixed, incl. Serpentine type 7TM GPCR chemoreceptor Srj, and LITAF domain containing protein: srw-21, str-227, str-226, str-228, str-225, srw-118, D1005.4, ttr-49, ttr-40, srw-72, F36F12.2, F37C12.10, F46C8.3, F49C12.14, str-171, fbxa-179, srh-73, str-43, Y34B4A.5, Y40H7A.11, srxa-14, srz-47
Mixed, incl. Serpentine type 7TM GPCR chemoreceptor Srj, and Serpentine type 7TM GPCR chemoreceptor Srw: srw-21, str-227, str-226, str-228, str-225, srw-118, F37C12.10, F46C8.3, F49C12.14, str-171, fbxa-179, str-43, Y34B4A.5, srz-47
Mixed, incl. Serpentine type 7TM GPCR chemoreceptor Srj, and Serpentine type 7TM GPCR chemoreceptor Sri: str-227, str-228, F46C8.3, F49C12.14, fbxa-179, str-43, Y34B4A.5
Mixed, incl. Cold-shock (CSD) domain, and E3 ligase, CCCH-type zinc finger: C38D4.4, C50C3.1, F30F8.1, cey-2, F56C9.3, F56C9.6, cey-3, T05B9.1, T21B10.4, W03C9.2, W05F2.6, Y18D10A.11
Mixed, incl. Cold-shock (CSD) domain: C38D4.4, cey-2, F56C9.6, cey-3, T05B9.1
Mostly uncharacterized, incl. EB domain, and Gap junction trafficking: B0198.3, C07A12.7, C31H2.3, C37C3.7, C43F9.5, lgx-1, D1044.7, F08D12.2, srg-69, srb-11, mdt-28, F28F8.7, F28F8.9, lrp-1, F32E10.8, F48E3.8, clec-28, clec-33, F56A8.9, F56B3.2, F56D5.6, K10B4.3, dab-1, T05B11.4, srg-25, T12A7.2, clec-26, clec-36, W04C9.6, apt-9, clec-37, Y17G7B.23, Y41E3.22, Y64G10A.7, hum-8, Y71G12B.13, ZK218.1
Mostly uncharacterized, incl. Gap junction trafficking, and GAT domain: B0198.3, C07A12.7, C31H2.3, lgx-1, D1044.7, srg-69, srb-11, mdt-28, F28F8.7, F28F8.9, lrp-1, F32E10.8, F48E3.8, F56A8.9, K10B4.3, dab-1, T05B11.4, srg-25, T12A7.2, W04C9.6, apt-9, Y17G7B.23, Y41E3.22, Y64G10A.7, hum-8, Y71G12B.13
Mixed, incl. Gap junction trafficking, and GAT domain: C07A12.7, C31H2.3, lgx-1, D1044.7, srg-69, lrp-1, F32E10.8, F48E3.8, F56A8.9, dab-1, srg-25, T12A7.2, W04C9.6, apt-9, Y17G7B.23, Y41E3.22, hum-8, Y71G12B.13
Mixed, incl. Gap junction trafficking, and GAT domain: C07A12.7, D1044.7, srg-69, lrp-1, F32E10.8, F56A8.9, dab-1, srg-25, apt-9, Y17G7B.23, hum-8
GAT domain, and Gap junction trafficking: C07A12.7, lrp-1, dab-1, apt-9, Y17G7B.23, hum-8
Mixed, incl. Glycoside hydrolase/deacetylase, beta/alpha-barrel, and EB domain: lgx-1, F48E3.8, W04C9.6, Y41E3.22, Y71G12B.13
Mixed, incl. Laminin EGF domain, and CC domain: C37C3.7, C43F9.5, F08D12.2, F56B3.2, clec-26, clec-36, clec-37
Mostly uncharacterized, incl. CC domain, and Domain of unknown function (DUF4473): C08F11.1, C14C6.2, C14C6.5, C33G8.4, C47E12.9, C49G7.3, C54D10.3, pqn-25, F07C6.3, F08D12.3, F13B6.3, F13E9.15, F15A4.6, F20A1.1, F35A5.2, F35B12.9, F40F8.4, F41B4.2, F41G3.10, F52E1.2, F59A7.5, K02E11.3, K02E11.5, K02E11.6, K02E11.7, K03B4.4, M04G7.1, tag-209, msrp-7, R102.2, R13D7.2, ttr-28, T02B11.4, phat-6, T11B7.5, T19H12.3, fip-2, W02G9.4, Y110A2AL.3, Y110A2AL.9, Y119D3B.13, Y23H5B.3, Y41C4A.6, Y42G9A.2, Y51H4A.8, Y54G2A.32, Y67A10A.10, Y69A2AR.22, ZK822.4
Mixed, incl. CC domain, and Domain of unknown function (DUF4473): C08F11.1, C14C6.2, C14C6.5, C33G8.4, C47E12.9, C49G7.3, C54D10.3, pqn-25, F07C6.3, F08D12.3, F15A4.6, F20A1.1, F35A5.2, F35B12.9, F40F8.4, F41B4.2, F41G3.10, F52E1.2, K02E11.3, K02E11.5, K02E11.6, K02E11.7, K03B4.4, M04G7.1, tag-209, msrp-7, R102.2, R13D7.2, ttr-28, T02B11.4, phat-6, T11B7.5, T19H12.3, fip-2, W02G9.4, Y110A2AL.3, Y110A2AL.9, Y119D3B.13, Y41C4A.6, Y42G9A.2, Y67A10A.10, Y69A2AR.22, ZK822.4
Mostly uncharacterized, incl. Domain of unknown function (DUF4473), and Protein of unknown function DUF5354: C33G8.4, C47E12.9, F07C6.3, F20A1.1, F35B12.9, F40F8.4, F41B4.2, F52E1.2, K02E11.3, K02E11.5, K02E11.6, K02E11.7, K03B4.4, tag-209, R102.2, R13D7.2, T11B7.5, T19H12.3, Y41C4A.6, Y42G9A.2, Y67A10A.10, Y69A2AR.22, ZK822.4
Mixed, incl. Domain of unknown function (DUF4473), and SXP/RAL-2 family protein Ani s 5-like, cation-binding domain: C33G8.4, F07C6.3, F20A1.1, F35B12.9, F40F8.4, F52E1.2, K02E11.3, K02E11.6, tag-209, R13D7.2, T11B7.5, T19H12.3, Y42G9A.2, Y67A10A.10, Y69A2AR.22, ZK822.4
Mixed, incl. Domain of unknown function (DUF4473), and SXP/RAL-2 family protein Ani s 5-like, cation-binding domain: C33G8.4, F07C6.3, F20A1.1, F35B12.9, F40F8.4, tag-209, T11B7.5, Y42G9A.2, Y67A10A.10, Y69A2AR.22, ZK822.4
Mixed, incl. Domain of unknown function (DUF4473), and TBC/RABGAPs: C33G8.4, F07C6.3, F20A1.1, F40F8.4, tag-209, Y69A2AR.22
Mixed, incl. External side of plasma membrane, and Domain of unknown function DUF19: F52E1.2, K02E11.3, K02E11.6, R13D7.2, T19H12.3
Mixed, incl. CC domain, and EB domain: C14C6.5, C49G7.3, C54D10.3, pqn-25, F08D12.3, F15A4.6, F35A5.2, F41G3.10, M04G7.1, msrp-7, phat-6, fip-2, Y110A2AL.3, Y110A2AL.9
Mixed, incl. CC domain, and EB domain: C49G7.3, C54D10.3, pqn-25, F15A4.6, F41G3.10, M04G7.1, msrp-7
Mostly uncharacterized, incl. Domain of unknown function DUF19: F13B6.3, F13E9.15, F59A7.5, Y23H5B.3, Y51H4A.8, Y54G2A.32
Mostly uncharacterized, incl. Cuticle pattern formation, and Myo-inositol transport: let-653, F11C7.2, F16F9.3, delm-1, F31D5.2, hlh-17, F41H10.5, cima-1, fig-1, F53F4.13, rdy-2, ptr-10, col-177, K02E11.4, col-53, R11D1.3, T02B11.3, grl-18, mam-5, itx-1, hmit-1.2
Mostly uncharacterized, incl. Myo-inositol transport, and MAM domain: F11C7.2, F16F9.3, delm-1, fig-1, F53F4.13, col-177, col-53, T02B11.3, grl-18, mam-5, itx-1, hmit-1.2
Mixed, incl. Laminin G domain, and Collagen: F11C7.2, delm-1, col-177, col-53, grl-18, itx-1
Mixed, incl. Cuticle pattern formation, and Phospholipid homeostasis: let-653, F31D5.2, F41H10.5, rdy-2, K02E11.4, R11D1.3
